MapMan bin: RNA processing > organelle machinery > pre-mRNA splicing > plastidial RNA splicing > splicing factor (HPE1)
Species: Magnolia biondii
Database: MapMan bin assignment (PLAZA 5.0)
Identifier: 16.11.4.1.6
Parent bin: RNA processing > organelle machinery > pre-mRNA splicing > plastidial RNA splicing

Genes assigned to this bin (1):
- MBI15_g12637_MAGBIO
